Predicted complex GOLGA6L2-GOLGA6L6-IGFALS
Organism: Homo sapiens
Complex Portal accession: CPX-15684

Components:
- GOLGA6L6 (Golgin subfamily A member 6-like protein 6, UniProt A8MZA4)
- IGFALS (Insulin-like growth factor-binding protein complex acid labile subunit, UniProt P35858)
- GOLGA6L2 (Golgin subfamily A member 6-like protein 2, UniProt Q8N9W4)

hu.MAP: huMAP3_12468.1
Evidence: machine learning method evidence used in automatic assertion (ECO:0008004)